Organism: Chlamydomonas eustigma. Proteins placed by automatic annotation (unreviewed entries).

Sub-pathway: pyridoxal 5'-phosphate from pyridoxine 5'-phosphate
Step 1 of 1: pyridoxal 5'-phosphate synthase (EC 1.4.3.5); NAD(P)H-hydrate epimerase (EC 5.1.99.6). Genes: CEUSTIGMA_g12018.t1 (A0A250XNE7)
  pyridoxine 5'-phosphate + O2 = pyridoxal 5'-phosphate + H2O2 [RHEA:15149]
  pyridoxamine 5'-phosphate + O2 + H2O = pyridoxal 5'-phosphate + H2O2 + NH4(+) [RHEA:15817]
  (6R)-NADPHX = (6S)-NADPHX [RHEA:32227]
  (6R)-NADHX = (6S)-NADHX [RHEA:32215]

Not placed at a step:
Other members. Genes: CEUSTIGMA_g7549.t1 (A0A250XAJ1)

Pathway: pyridoxal 5'-phosphate salvage (cofactor metabolism) in Chlamydomonas eustigma.
